Hydrolases: acting on carbon-carbon bonds (EC 3.7) in the metabolic network rhea_BURPS of Burkholderia pseudomallei (strain K96243)

- kynureninase: L-alanine + 3-hydroxyanthranilate + H(+) <=> 3-hydroxy-L-kynurenine + H2O [generic compartment 1]. Genes: BPSL0847. EC 3.7.1.3
- kynureninase: L-alanine + anthranilate + H(+) <=> L-kynurenine + H2O [generic compartment 1]. Genes: BPSL0847. EC 3.7.1.3
